Chondroitin sulfate biosynthesis in Sus scrofa

Class: Glycan metabolism. Proteins placed by automatic annotation (unreviewed entries).

Member: protein xylosyltransferase (EC 2.4.2.26). Genes: XYLT1 (F1RLT2), XYLT2 (F1RT78)
  L-seryl-[protein] + UDP-alpha-D-xylose = 3-O-(beta-D-xylosyl)-L-seryl-[protein] + UDP + H(+) [RHEA:50192]
